L-tryptophan biosynthesis in Paraburkholderia ginsengisoli

Class: Amino-acid biosynthesis. Proteins placed by automatic annotation (unreviewed entries).

Sub-pathway: L-tryptophan from chorismate
Step 1 of 5: anthranilate synthase (EC 4.1.3.27). Genes: trpE (I6I06_13920, A0A7T4N1B0)
  chorismate + L-glutamine = anthranilate + pyruvate + L-glutamate + H(+) [RHEA:21732]
Step 2 of 5: anthranilate phosphoribosyltransferase (EC 2.4.2.18). Genes: trpD (I6I06_13910, A0A7T4N182)
  N-(5-phospho-beta-D-ribosyl)anthranilate + diphosphate = 5-phospho-alpha-D-ribose 1-diphosphate + anthranilate [RHEA:11768]
Step 3 of 5: phosphoribosylanthranilate isomerase (EC 5.3.1.24). Genes: trpF (I6I06_17285, A0A7T4TC49)
  N-(5-phospho-beta-D-ribosyl)anthranilate = 1-(2-carboxyphenylamino)-1-deoxy-D-ribulose 5-phosphate [RHEA:21540]
Step 4 of 5: indole-3-glycerol-phosphate synthase (EC 4.1.1.48). Genes: trpC (I6I06_13905, A0A7T4N197)
  1-(2-carboxyphenylamino)-1-deoxy-D-ribulose 5-phosphate + H(+) = (1S,2R)-1-C-(indol-3-yl)glycerol 3-phosphate + CO2 + H2O [RHEA:23476]
Step 5 of 5: tryptophan synthase (EC 4.2.1.20). Genes: trpB (I6I06_17290, A0A7T4N7J1), trpA (I6I06_17300, A0A7T4N7P6)
  (1S,2R)-1-C-(indol-3-yl)glycerol 3-phosphate + L-serine = D-glyceraldehyde 3-phosphate + L-tryptophan + H2O [RHEA:10532]
